Tetrahydrofolate interconversion in Vreelandella sedimenti

Class: One-carbon metabolism. Proteins placed by automatic annotation (unreviewed entries).

Member: glycine hydroxymethyltransferase (EC 2.1.2.1). Genes: glyA (HZU72_19640, A0A7Z0NAE3), glyA (HZU72_00205, A0A7Z0SK22)
  (6R)-5,10-methylene-5,6,7,8-tetrahydrofolate + glycine + H2O = (6S)-5,6,7,8-tetrahydrofolate + L-serine [RHEA:15481]
Member: methylenetetrahydrofolate reductase (NADH) (EC 1.5.1.54); methylenetetrahydrofolate reductase [NAD(P)H] (EC 1.5.1.20). Genes: metF (HZU72_23095, A0A7Z0NC39)
  (6S)-5-methyl-5,6,7,8-tetrahydrofolate + NAD(+) = (6R)-5,10-methylene-5,6,7,8-tetrahydrofolate + NADH + H(+) [RHEA:19821]
Member: methenyltetrahydrofolate cyclohydrolase (EC 3.5.4.9); methylenetetrahydrofolate dehydrogenase (NADP(+)) (EC 1.5.1.5). Genes: folD (HZU72_13750, A0A7Z0N894)
  (6R)-5,10-methenyltetrahydrofolate + H2O = (6R)-10-formyltetrahydrofolate + H(+) [RHEA:23700]
  (6R)-5,10-methylene-5,6,7,8-tetrahydrofolate + NADP(+) = (6R)-5,10-methenyltetrahydrofolate + NADPH [RHEA:22812]
